Target: Elfn1
Organism: Mus musculus (translated from human by orthology)
Evidence: text mining, prediction, high-throughput screens or automatic expansion of pathway diagrams; not curated as such by hand
Identifier: Q8C8T7
Protein name: Protein ELFN1

Text-mined or predicted regulation:
Transcription factors without a cited paper, each regulates transcription of Elfn1: Adnp, Clock, Mbd2, Setdb1 [ReMap, DoRothEA confidence D]; Mitf, Stat1, Znf263 [PAZAR, DoRothEA confidence D]